A KEGG organism pathway
Organism: Rickettsia canadensis CA410 (Prokaryotes > Bacteria > Alphaproteobacteria > Rickettsia)
Derived from the reference map by orthology, which does not show that the pathway is active here.

## Genes
RCA_01445: isocitrate dehydrogenase [K00031; EC 1.1.1.42]
RCA_02565: superoxide dismutase [K04564; EC 1.15.1.1]

Name of this pathway: Peroxisome - Rickettsia canadensis CA410
KEGG pathway rcc04146
Class: Cellular Processes > Transport and catabolism
